Organism: Paracoccus yeei. Proteins placed by automatic annotation (unreviewed entries).

Sub-pathway: L-valine from pyruvate
Step 1 of 4: acetolactate synthase (EC 2.2.1.6). Genes: A6J80_14605 (A0A1V0GUA1), A6J80_14610 (A0A1V0GXF6)
  2 pyruvate + H(+) = (2S)-2-acetolactate + CO2 [RHEA:25249]
Step 2 of 4: ketol-acid reductoisomerase (NADP(+)) (EC 1.1.1.86); ketol-acid reductoisomerase [NAD(P)(+)] (EC 1.1.1.383). Genes: ilvC (A6J80_19310, A0A1V0GWF1)
  (2R)-2,3-dihydroxy-3-methylbutanoate + NADP(+) = (2S)-2-acetolactate + NADPH + H(+) [RHEA:22068]
  (2R,3R)-2,3-dihydroxy-3-methylpentanoate + NADP(+) = (S)-2-ethyl-2-hydroxy-3-oxobutanoate + NADPH + H(+) [RHEA:13493]
Step 3 of 4: dihydroxy-acid dehydratase (EC 4.2.1.9). Genes: ilvD (A6J80_00465, A0A1V0GME9)
  (2R,3R)-2,3-dihydroxy-3-methylpentanoate = (S)-3-methyl-2-oxopentanoate + H2O [RHEA:27694]
  (2R)-2,3-dihydroxy-3-methylbutanoate = 3-methyl-2-oxobutanoate + H2O [RHEA:24809]
Step 4 of 4: branched-chain-amino-acid transaminase (EC 2.6.1.42). Genes: ilvE (A6J80_11520, A0A1V0GSS3)
  L-isoleucine + 2-oxoglutarate = (S)-3-methyl-2-oxopentanoate + L-glutamate [RHEA:24801]
  L-valine + 2-oxoglutarate = 3-methyl-2-oxobutanoate + L-glutamate [RHEA:24813]
  L-leucine + 2-oxoglutarate = 4-methyl-2-oxopentanoate + L-glutamate [RHEA:18321]

Pathway: L-valine biosynthesis (amino-acid biosynthesis) in Paracoccus yeei.
